AGORA2 Lactobacillus casei ERR2221291: Pyruvate metabolism
Organism: Lactobacillus casei ERR2221291
18 reactions and 24 genes.
Reactions are grouped by the subsystem they have in other AGORA2 strains.

1. acetaldehyde dehydrogenase (acetylating), EC 1.2.1.10
   Acetaldehyde + CoA + NAD+ <=> Acetyl-CoA + H+ + NADH  (cytoplasm)
   Genes: ERR2221291.contigs.RAST.CDS.197

2. Acetyl-CoA:carbon-dioxide ligase (ADP-forming), EC 6.4.1.2
   Acetyl-CoA + Carboxybiotin-carboxyl-carrier protein => Holocarboxylase (biotin covalent bound to Lys residue of apoC) + Malonyl-CoA  (cytoplasm)
   Genes: ERR2221291.contigs.RAST.CDS.3107 and ERR2221291.contigs.RAST.CDS.3106

3. phosphotransacetylase, EC 2.3.1.8
   Acetyl-CoA + phosphate <=> Acetyl phosphate + CoA  (cytoplasm)
   Genes: ERR2221291.contigs.RAST.CDS.389

4. acetate kinase, EC 2.7.2.1
   Acetate + ATP <=> Acetyl phosphate + ADP  (cytoplasm)
   Genes: ERR2221291.contigs.RAST.CDS.260 or ERR2221291.contigs.RAST.CDS.1873

5. alcohol dehydrogenase (glycerol), EC 1.1.1.1
   D-Glyceraldehyde + H+ + NADH <=> Glycerol + NAD+  (cytoplasm)
   Genes: ERR2221291.contigs.RAST.CDS.1353 or ERR2221291.contigs.RAST.CDS.197

6. alcohol dehydrogenase (butanol), EC 1.1.1.-
   butanol + NAD+ <=> Butanal + H+ + NADH  (cytoplasm)
   Genes: ERR2221291.contigs.RAST.CDS.3122 and unknown gene

7. Dihydroxyacetone phosphotransferase, EC 2.7.1.121
   glycerone + Phosphoenolpyruvate => Dihydroxyacetone phosphate + Pyruvate  (cytoplasm)
   Genes: ERR2221291.contigs.RAST.CDS.1639 or ERR2221291.contigs.RAST.CDS.1639 or ERR2221291.contigs.RAST.CDS.1638 or ERR2221291.contigs.RAST.CDS.1637

8. D-Lactate Dehydrogenase, EC 1.1.1.28
   D-lactate + NAD+ <=> H+ + NADH + Pyruvate  (cytoplasm)
   Genes: ERR2221291.contigs.RAST.CDS.1904 or ERR2221291.contigs.RAST.CDS.248

9. pyruvate formate lyase, EC 2.3.1.54
   CoA + Pyruvate => Acetyl-CoA + Formate  (cytoplasm)
   Genes: ERR2221291.contigs.RAST.CDS.2686 or ERR2221291.contigs.RAST.CDS.2684

10. pyruvate oxidase, EC 1.2.2.2
   H2O + Pyruvate + Ubiquinone-8 => Acetate + CO2 + Ubiquinol-8  (cytoplasm)
   Genes: ERR2221291.contigs.RAST.CDS.1626

11. pyruvate oxidase, EC 1.2.3.3
   H+ + O2 + phosphate + Pyruvate => Acetyl phosphate + CO2 + Hydrogen peroxide  (cytoplasm)
   Genes: ERR2221291.contigs.RAST.CDS.2318 or ERR2221291.contigs.RAST.CDS.234

12. D-Lactate dehydrogenase irreversible, EC 1.1.2.4, 1.1.2.5
   2 Ferricytochrome c + D-lactate => 2 Ferrocytochrome C + 2 H+ + Pyruvate  (cytoplasm)
   Genes: ERR2221291.contigs.RAST.CDS.248 or ERR2221291.contigs.RAST.CDS.1904

13. Lactaldehyde Dehydrogenase, EC 1.2.1.22
   H2O + (S)-lactaldehyde + NAD+ => 2 H+ + L-lactate + NADH  (cytoplasm)
   Genes: ERR2221291.contigs.RAST.CDS.1042

14. L-Lactate dehydrogenase, irreversible
   2 Ferricytochrome c + L-lactate => 2 Ferrocytochrome C + 2 H+ + Pyruvate  (cytoplasm)
   Genes: ERR2221291.contigs.RAST.CDS.1152 or ERR2221291.contigs.RAST.CDS.756 or ERR2221291.contigs.RAST.CDS.2270 or ERR2221291.contigs.RAST.CDS.2778

15. L-Lactate dehydrogenase (ubiquinone), EC 1.1.2.3
   L-lactate + Ubiquinone-8 => Pyruvate + Ubiquinol-8  (cytoplasm)
   Genes: ERR2221291.contigs.RAST.CDS.2270 or ERR2221291.contigs.RAST.CDS.2778 or ERR2221291.contigs.RAST.CDS.1152 or ERR2221291.contigs.RAST.CDS.756

16. L-Lactate dehydrogenase (menaquinone), EC 1.1.2.3
   L-lactate + Menaquinone 8 => Menaquinol 8 + Pyruvate  (cytoplasm)
   Genes: ERR2221291.contigs.RAST.CDS.1152 or ERR2221291.contigs.RAST.CDS.756 or ERR2221291.contigs.RAST.CDS.2270 or ERR2221291.contigs.RAST.CDS.2778

17. D-lactate dehydrogenase, EC 1.1.2.4
   D-lactate + Ubiquinone-8 => Pyruvate + Ubiquinol-8  (cytoplasm)
   Genes: ERR2221291.contigs.RAST.CDS.1904 or ERR2221291.contigs.RAST.CDS.248

18. Malic Enzyme (NADP), EC 1.1.1.40
   L-malate + NADP+ => CO2 + NADPH + Pyruvate  (cytoplasm)
   Genes: ERR2221291.contigs.RAST.CDS.1969

Genes: ERR2221291.contigs.RAST.CDS.197, ERR2221291.contigs.RAST.CDS.3107, ERR2221291.contigs.RAST.CDS.3106, ERR2221291.contigs.RAST.CDS.260, ERR2221291.contigs.RAST.CDS.1873, ERR2221291.contigs.RAST.CDS.1353, ERR2221291.contigs.RAST.CDS.3122, ERR2221291.contigs.RAST.CDS.1639, ERR2221291.contigs.RAST.CDS.1638, ERR2221291.contigs.RAST.CDS.1637, ERR2221291.contigs.RAST.CDS.248, ERR2221291.contigs.RAST.CDS.1904, ERR2221291.contigs.RAST.CDS.1042, ERR2221291.contigs.RAST.CDS.1152, ERR2221291.contigs.RAST.CDS.756, ERR2221291.contigs.RAST.CDS.2270, ERR2221291.contigs.RAST.CDS.2778, ERR2221291.contigs.RAST.CDS.1969, ERR2221291.contigs.RAST.CDS.2686, ERR2221291.contigs.RAST.CDS.2684, ERR2221291.contigs.RAST.CDS.1626, ERR2221291.contigs.RAST.CDS.389, ERR2221291.contigs.RAST.CDS.2318, ERR2221291.contigs.RAST.CDS.234